Organism: Avicennia marina
Source: MapMan bin assignment (PLAZA 5.0)

Genes assigned to this bin (1):
- MSTRG.15242

MapMan bin: DNA damage response > homologous recombination repair (HR) > Smc5-Smc6 complex > NSE2-SMC5-SMC6 subcomplex > SUMO-ligase component HYP2/NSE2
Identifier: 14.3.6.1.3
Parent bin: DNA damage response > homologous recombination repair (HR) > Smc5-Smc6 complex > NSE2-SMC5-SMC6 subcomplex
